16S rRNA modification in Geoglobus acetivorans SBH6

Genome GCA_000789255.1 (Euryarchaeota); 5 of 16 orthologous groups present.

- RsmA, 16S rRNA A1518 and A1519 N6-dimethyltransferase RsmA/KsgA/DIM1 (COG0030; EC 2.1.1.182): GACE_1389 (AIY90430.1, 243 aa)
  adenosine(1518)/adenosine(1519) in 16S rRNA + 4 S-adenosyl-L-methionine = N(6)-dimethyladenosine(1518)/N(6)-dimethyladenosine(1519) in 16S rRNA + 4 S-adenosyl-L-homocysteine + 4 H(+)
- RsmB, 16S rRNA C967 or C1407 C5-methylase, RsmB/RsmF family (COG0144; EC 2.1.1.176): GACE_0104 (AIY89161.1, 305 aa), GACE_0394 (AIY89452.1, 448 aa), GACE_1578 (AIY90613.1, 318 aa)
  cytidine(967) in 16S rRNA + S-adenosyl-L-methionine = 5-methylcytidine(967) in 16S rRNA + S-adenosyl-L-homocysteine + H(+)
- IMP4, rRNA maturation protein Rpf1 (COG2136): GACE_1044 (AIY90088.1, 152 aa)
- Nop10, rRNA maturation protein Nop10 (COG2260): GACE_1539 (AIY90574.1, 62 aa)
- RlmE, 16S rRNA U1369 methylase RlmE/FtsJ (COG0293): GACE_0647 (AIY89699.1, 203 aa)
Not found in this genome: RsmC (COG2813), RsmD (COG0742), RsmE (COG1385), RsmG (COG0357), RmsH (COG0275), RsmI (COG0313), RimM (COG0806), RsuA (COG1187), YbeY (COG0319), Tsr3 (COG2042), GAR1 (COG3277)
